Aminobenzoate degradation - Sagittula stellata
KEGG pathway sstl00627
Organism: Sagittula stellata (Prokaryotes > Bacteria > Alphaproteobacteria > Sagittula)
The steps and any description are KEGG's general ones. This genome's genes are matched to them by orthology.
Only part of this genome's gene assignments is listed here.
Class: Metabolism > Xenobiotics biodegradation and metabolism

[Reactions]
- (S)-4-Hydroxymandelate => 4-Hydroxyphenylglyoxylate. (S)-4-Hydroxymandelate + Acceptor <=> 4-Hydroxyphenylglyoxylate + Reduced acceptor (R04160, EC 1.1.99.31). Catalysed by (S)-mandelate dehydrogenase: ABFK29_15055, ABFK29_16460.
- (S)-Mandelate => alpha-Oxo-benzeneacetic acid. (S)-Mandelate + FMN <=> alpha-Oxo-benzeneacetic acid + Reduced FMN (R07664, EC 1.1.99.31). Catalysed by (S)-mandelate dehydrogenase: ABFK29_15055, ABFK29_16460.
- Benzamide => Benzoate. Benzamide + H2O <=> Benzoate + Ammonia (R05590, EC 3.5.1.4). Catalysed by amidase: ABFK29_05890, ABFK29_23725.
